L-alanine degradation via transaminase pathway in Owenia fusiformis

Class: Amino-acid degradation. Proteins placed by automatic annotation (unreviewed entries).

Sub-pathway: pyruvate from L-alanine
Step 1 of 1: alanine transaminase (EC 2.6.1.2). Genes: OFUS_LOCUS5498 (A0A8J1Y9Q9)
  L-alanine + 2-oxoglutarate = pyruvate + L-glutamate [RHEA:19453]
